A KEGG organism pathway
Organism: Granulicella sp. WH15 (Prokaryotes > Bacteria > Acidobacteriota > Granulicella)
Genes are placed on KEGG's reference pathway by orthology. The organism may not use every step.

Reactions:
Succinate + Quinone => Fumarate + Hydroquinone. Quinone + Succinate <=> Hydroquinone + Fumarate (R02164, EC 1.3.5.1). Catalysed by succinate dehydrogenase flavoprotein subunit: sdhA (FTO74_12275); succinate dehydrogenase iron-sulfur subunit: sdhB (FTO74_12280); succinate dehydrogenase cytochrome b subunit: FTO74_12270.
Ubiquinone + NADH + H+ => Ubiquinol + NAD+. Ubiquinone + NADH + H+ + 4 H+ <=> Ubiquinol + NAD+ + 4 H+ (R11945, EC 7.1.1.2). Catalysed by NADH-quinone oxidoreductase subunit A: FTO74_08115; NADH-quinone oxidoreductase subunit B: FTO74_05135; NADH-quinone oxidoreductase subunit C: FTO74_08110; NADH-quinone oxidoreductase subunit D: nuoD (FTO74_08105); NADH-quinone oxidoreductase subunit E: FTO74_08095; NADH-quinone oxidoreductase subunit F: nuoF (FTO74_08090); NADH-quinone oxidoreductase subunit G: FTO74_08085; NADH-quinone oxidoreductase subunit H: nuoH (FTO74_08080); NADH-quinone oxidoreductase subunit I: nuoI (FTO74_10220); NADH-quinone oxidoreductase subunit J: FTO74_08075; NADH-quinone oxidoreductase subunit K: nuoK (FTO74_08070); NADH-quinone oxidoreductase subunit L: nuoL (FTO74_08065); NADH-quinone oxidoreductase subunit M: FTO74_08060; NADH-quinone oxidoreductase subunit N: FTO74_08055.

Other genes on the map:
FTO74_01980: NAD(P)/FAD-dependent oxidoreductase [K03885; EC 1.6.5.9]
FTO74_03770: c-type cytochrome [K00412]
FTO74_09895: c-type cytochrome [K00412]
FTO74_09890: Rieske 2Fe-2S domain-containing protein [K03886; EC 7.1.1.8]
cyoE (FTO74_14140): protoheme IX farnesyltransferase [K02257; EC 2.5.1.141]
FTO74_00335: oxidase [K02277; EC 7.1.1.9]
FTO74_00330: cytochrome c oxidase subunit 3 family protein [K02276; EC 7.1.1.9]
FTO74_03750: heme-copper oxidase subunit III [K02276; EC 7.1.1.9]
FTO74_08920: heme-copper oxidase subunit III [K02276; EC 7.1.1.9]
FTO74_09875: heme-copper oxidase subunit III [K02276; EC 7.1.1.9]
ctaD (FTO74_00325): cytochrome c oxidase subunit I [K02274; EC 7.1.1.9]
ctaD (FTO74_03745): cytochrome c oxidase subunit I [K02274; EC 7.1.1.9]
FTO74_08925: cytochrome c oxidase subunit I [K02274; EC 7.1.1.9]
ctaD (FTO74_09870): cytochrome c oxidase subunit I [K02274; EC 7.1.1.9]
FTO74_11700: cytochrome c oxidase subunit I [K02274; EC 7.1.1.9]
coxB (FTO74_00320): cytochrome c oxidase subunit II [K02275; EC 7.1.1.9]
coxB (FTO74_03740): cytochrome c oxidase subunit II [K02275; EC 7.1.1.9]
FTO74_08930: cytochrome C oxidase subunit II [K02275; EC 7.1.1.9]
coxB (FTO74_09865): cytochrome c oxidase subunit II [K02275; EC 7.1.1.9]
FTO74_17705: cytochrome c oxidase subunit II [K02275; EC 7.1.1.9]
FTO74_10265: cytochrome oxidase assembly protein [K02259; EC 1.17.99.9]
FTO74_09075: c-type cytochrome [K00406]
FTO74_15305: c-type cytochrome [K00406]
FTO74_10595: cytochrome ubiquinol oxidase subunit I [K00425; EC 7.1.1.7]
FTO74_10600: cytochrome d ubiquinol oxidase subunit II [K00426; EC 7.1.1.7]
FTO74_15165: F0F1 ATP synthase subunit alpha [K02111; EC 7.1.2.2, 7.2.2.1]
atpD (FTO74_15155): F0F1 ATP synthase subunit beta [K02112; EC 7.1.2.2, 7.2.2.1]
FTO74_15160: F0F1 ATP synthase subunit gamma [K02115]
atpH (FTO74_15170): ATP synthase F1 subunit delta [K02113]
atpC (FTO74_15150): ATP synthase F1 subunit epsilon [K02114]
atpB (FTO74_08040): F0F1 ATP synthase subunit A [K02108]
FTO74_15175: ATP synthase F0 subunit B [K02109]
FTO74_15180: ATP synthase F0 subunit B [K02109]
FTO74_08045: ATP synthase F0 subunit C [K02110]
FTO74_01800: inorganic diphosphatase [K01507; EC 3.6.1.1]
ppk1 (FTO74_10275): polyphosphate kinase 1 [K00937; EC 2.7.4.1]

This pathway is Oxidative phosphorylation - Granulicella sp. WH15.
KEGG pathway grw00190
Class: Metabolism > Energy metabolism

Modules complete in this genome:
NADH:quinone oxidoreductase, prokaryotes (M00144)
Cytochrome c oxidase, prokaryotes (M00155)
F-type ATPase, prokaryotes and chloroplasts (M00157)
